A KEGG organism pathway
Organism: Thalassomonas actiniarum (Prokaryotes > Bacteria > other Gammaproteobacteria > Thalassomonas)
The steps and any description are KEGG's general ones. This genome's genes are matched to them by orthology.

Reaction sequence 1:
Step 1: L-Arginine => Agmatine. L-Arginine <=> Agmatine + CO2 (R00566, EC 4.1.1.19). Catalysed by arginine decarboxylase: speA (SG35_028725).
Step 2: Agmatine => Putrescine. Agmatine + H2O <=> Putrescine + Urea (R01157, EC 3.5.3.11). Catalysed by agmatinase: speB (SG35_025500), speB (SG35_028730), SG35_009990.
Step 3: New starting compound: S-Adenosyl-L-methionine => S-Adenosylmethioninamine. S-Adenosyl-L-methionine + H+ <=> S-Adenosylmethioninamine + CO2 (R00178, EC 4.1.1.50). Catalysed by S-adenosylmethionine decarboxylase: SG35_017440.
Step 4: S-Adenosylmethioninamine + Putrescine => Spermidine. S-Adenosylmethioninamine + Putrescine <=> 5'-Methylthioadenosine + Spermidine (R01920, EC 2.5.1.16). Catalysed by spermidine synthase: SG35_026120, SG35_006175.

Reaction sequence 2:
Step 1: L-Glutamate => L-Glutamyl 5-phosphate. ATP + L-Glutamate <=> ADP + L-Glutamyl 5-phosphate (R00239, EC 2.7.2.11). Catalysed by glutamate 5-kinase: proB (SG35_027840).
Step 2: L-Glutamyl 5-phosphate => L-Glutamate 5-semialdehyde. L-Glutamate 5-semialdehyde + Orthophosphate + NADP+ <=> L-Glutamyl 5-phosphate + NADPH + H+ (R03313, EC 1.2.1.41). Catalysed by glutamate-5-semialdehyde dehydrogenase: SG35_027835.
Step 3: L-Glutamate 5-semialdehyde <=> (S)-1-Pyrroline-5-carboxylate. L-Glutamate 5-semialdehyde <=> (S)-1-Pyrroline-5-carboxylate + H2O (R03314). Non-enzymatic.
Step 4: (S)-1-Pyrroline-5-carboxylate <=> L-Proline. L-Proline + NADP+ <=> (S)-1-Pyrroline-5-carboxylate + NADPH + H+ (R01251, EC 1.5.1.2). Catalysed by pyrroline-5-carboxylate reductase: SG35_021880.

Reaction sequence 3:
Step 1: L-Proline => (S)-1-Pyrroline-5-carboxylate. L-Proline + Quinone <=> (S)-1-Pyrroline-5-carboxylate + Hydroquinone (R01253, EC 1.5.5.2). Catalysed by RHH-type transcriptional regulator, proline utilization regulon repressor / proline dehydrogenase / delta 1-pyrroline-5-carboxylate dehydrogenase: putA (SG35_002380).
Step 2: (S)-1-Pyrroline-5-carboxylate <=> L-Glutamate 5-semialdehyde. L-Glutamate 5-semialdehyde <=> (S)-1-Pyrroline-5-carboxylate + H2O (R03314). Non-enzymatic.
Step 3: L-Glutamate 5-semialdehyde => L-Glutamate. L-Glutamate 5-semialdehyde + NADP+ + H2O <=> L-Glutamate + NADPH + H+ (R13148, EC 1.2.1.88). Catalysed by RHH-type transcriptional regulator, proline utilization regulon repressor / proline dehydrogenase / delta 1-pyrroline-5-carboxylate dehydrogenase: putA.

Reaction sequence 4 (genes listed for only part of it):
Step 1: L-Arginine => N2-Succinyl-L-arginine. Succinyl-CoA + L-Arginine <=> CoA + N2-Succinyl-L-arginine (R00832, EC 2.3.1.109). Catalysed by arginine N-succinyltransferase: astA (SG35_026375).
Step 2: N2-Succinyl-L-arginine => N2-Succinyl-L-ornithine. Reaction R04189. No gene is listed for this step.
Step 3: N2-Succinyl-L-ornithine => N-Succinyl-L-glutamate 5-semialdehyde. Reaction R04217. No gene is listed for this step.
Step 4: N-Succinyl-L-glutamate 5-semialdehyde => N-Succinyl-L-glutamate. N-Succinyl-L-glutamate 5-semialdehyde + NAD+ + H2O <=> N-Succinyl-L-glutamate + NADH + H+ (R05049, EC 1.2.1.71). Catalysed by succinylglutamic semialdehyde dehydrogenase: astD (SG35_026380).
Step 5: N-Succinyl-L-glutamate => L-Glutamate. N-Succinyl-L-glutamate + H2O <=> L-Glutamate + Succinate (R00411, EC 3.5.1.96). Catalysed by succinylglutamate desuccinylase: astE (SG35_010310).

Further reactions:
* gamma-Glutamyl-gamma-aminobutyraldehyde => 4-(L-gamma-Glutamylamino)butanoate. gamma-Glutamyl-gamma-aminobutyraldehyde + NAD+ + H2O <=> 4-(L-gamma-Glutamylamino)butanoate + NADH + H+ (R07417, EC 1.2.1.99). Catalysed by 4-(gamma-glutamylamino)butanal dehydrogenase: SG35_019160.
* gamma-Glutamyl-gamma-aminobutyraldehyde => 4-(L-gamma-Glutamylamino)butanoate. gamma-Glutamyl-gamma-aminobutyraldehyde + NADP+ + H2O <=> 4-(L-gamma-Glutamylamino)butanoate + NADPH + H+ (R07418, EC 1.2.1.99). Catalysed by 4-(gamma-glutamylamino)butanal dehydrogenase: SG35_019160.
* (S)-1-Pyrroline-5-carboxylate <=> L-Proline. L-Proline + NAD+ <=> (S)-1-Pyrroline-5-carboxylate + NADH + H+ (R01248, EC 1.5.1.2). Catalysed by pyrroline-5-carboxylate reductase: SG35_021880.
* 4-Guanidinobutanamide => 4-Guanidinobutanoate. 4-Guanidinobutanamide + H2O <=> 4-Guanidinobutanoate + Ammonia (R03180, EC 3.5.1.4). Catalysed by amidase: SG35_026815, SG35_030515.
* Putrescine => N-Acetylputrescine. Acetyl-CoA + Putrescine <=> CoA + N-Acetylputrescine (R01154, EC 2.3.1.57). Catalysed by diamine N-acetyltransferase: SG35_031090.
* Putrescine => 4-Aminobutyraldehyde. Putrescine + 2-Oxoglutarate <=> 4-Aminobutyraldehyde + L-Glutamate (R01155, EC 2.6.1.82). Catalysed by putrescine aminotransferase: SG35_026785.
* Creatinine => N-Methylhydantoin. Creatinine + H2O <=> N-Methylhydantoin + Ammonia (R02922, EC 3.5.4.21). Catalysed by cytosine/creatinine deaminase: SG35_010560.
* L-Glutamate 5-semialdehyde => L-Glutamate. L-Glutamate 5-semialdehyde + NAD+ + H2O <=> L-Glutamate + NADH + H+ (R00245, EC 1.2.1.88). Catalysed by RHH-type transcriptional regulator, proline utilization regulon repressor / proline dehydrogenase / delta 1-pyrroline-5-carboxylate dehydrogenase: putA.
* (S)-1-Pyrroline-5-carboxylate => L-Glutamate. (S)-1-Pyrroline-5-carboxylate + NAD+ + 2 H2O <=> L-Glutamate + NADH + H+ (R00707, EC 1.2.1.88). Catalysed by RHH-type transcriptional regulator, proline utilization regulon repressor / proline dehydrogenase / delta 1-pyrroline-5-carboxylate dehydrogenase: putA.
* L-1-Pyrroline-3-hydroxy-5-carboxylate => Hydroxyproline. Hydroxyproline + NAD+ <=> L-1-Pyrroline-3-hydroxy-5-carboxylate + NADH + H+ (R03291, EC 1.5.1.2). Catalysed by pyrroline-5-carboxylate reductase: SG35_021880.
* L-1-Pyrroline-3-hydroxy-5-carboxylate => Hydroxyproline. Hydroxyproline + NADP+ <=> L-1-Pyrroline-3-hydroxy-5-carboxylate + NADPH + H+ (R03293, EC 1.5.1.2). Catalysed by pyrroline-5-carboxylate reductase: SG35_021880.
* L-4-Hydroxyglutamate semialdehyde => L-erythro-4-Hydroxyglutamate. L-erythro-4-Hydroxyglutamate + NADH + H+ <=> L-4-Hydroxyglutamate semialdehyde + NAD+ + H2O (R05051, EC 1.2.1.88). Catalysed by RHH-type transcriptional regulator, proline utilization regulon repressor / proline dehydrogenase / delta 1-pyrroline-5-carboxylate dehydrogenase: putA.
* L-erythro-4-Hydroxyglutamate => (4R)-4-Hydroxy-2-oxoglutarate. L-erythro-4-Hydroxyglutamate + 2-Oxoglutarate <=> (4R)-4-Hydroxy-2-oxoglutarate + L-Glutamate (R05052, EC 2.6.1.1). Catalysed by aspartate aminotransferase: SG35_027655.
* L-1-Pyrroline-3-hydroxy-5-carboxylate => L-erythro-4-Hydroxyglutamate. L-1-Pyrroline-3-hydroxy-5-carboxylate + NAD+ + 2 H2O <=> L-erythro-4-Hydroxyglutamate + NADH + H+ (R04444, EC 1.2.1.88). Catalysed by RHH-type transcriptional regulator, proline utilization regulon repressor / proline dehydrogenase / delta 1-pyrroline-5-carboxylate dehydrogenase: putA.
* L-1-Pyrroline-3-hydroxy-5-carboxylate => L-erythro-4-Hydroxyglutamate. L-1-Pyrroline-3-hydroxy-5-carboxylate + NADP+ + 2 H2O <=> L-erythro-4-Hydroxyglutamate + NADPH + H+ (R04445, EC 1.2.1.88). Catalysed by RHH-type transcriptional regulator, proline utilization regulon repressor / proline dehydrogenase / delta 1-pyrroline-5-carboxylate dehydrogenase: putA.
* L-Proline <=> D-Proline (R01255, EC 5.1.1.4). Catalysed by proline racemase: SG35_018495.
* 1-Pyrroline-2-carboxylate => L-Proline. L-Proline + NAD+ <=> 1-Pyrroline-2-carboxylate + NADH + H+ (R01246, EC 1.5.1.49). Catalysed by 1-pyrroline-2-carboxylate reductase [NAD(P)H]: SG35_018505.
* 1-Pyrroline-2-carboxylate => L-Proline. L-Proline + NADP+ <=> 1-Pyrroline-2-carboxylate + NADPH + H+ (R01249, EC 1.5.1.49). Catalysed by 1-pyrroline-2-carboxylate reductase [NAD(P)H]: SG35_018505.
* Peptide => L-Proline. Peptide + H2O <=> L-Proline + Peptide (R00135, EC 3.4.11.5). Catalysed by proline iminopeptidase: pip (SG35_024645), pip (SG35_025210).

This pathway is Arginine and proline metabolism - Thalassomonas actiniarum.
KEGG pathway tact00330
Class: Metabolism > Amino acid metabolism

Modules complete in this genome:
* Polyamine biosynthesis, arginine => agmatine => putrescine => spermidine (M00133)
* Proline biosynthesis, glutamate => proline (M00015)
* Proline degradation, proline => glutamate (M00970)
